Peptidoglycan biosynthesis in Butyrivibrio fibrisolvens

Class: Cell wall biogenesis. Proteins placed by automatic annotation (unreviewed entries).

Member: D-alanine--D-alanine ligase (EC 6.3.2.4). Genes: ddl (CPT75_07445, A0A1H9SWY3)
  2 D-alanine + ATP = D-alanyl-D-alanine + ADP + phosphate + H(+) [RHEA:11224]
Member: UDP-N-acetylmuramate dehydrogenase (EC 1.3.1.98). Genes: murB (CPT75_05095, A0A317G2C7)
  UDP-N-acetyl-alpha-D-muramate + NADP(+) = UDP-N-acetyl-3-O-(1-carboxyvinyl)-alpha-D-glucosamine + NADPH + H(+) [RHEA:12248]
Member: glutamate racemase (EC 5.1.1.3). Genes: murI (CPT75_05220, A0A317G5H9)
  L-glutamate = D-glutamate [RHEA:12813]
Member: UDP-N-acetylmuramoyl-L-alanine--D-glutamate ligase (EC 6.3.2.9). Genes: murD (CPT75_11525, A0A317G5X3)
  UDP-N-acetyl-alpha-D-muramoyl-L-alanine + D-glutamate + ATP = UDP-N-acetyl-alpha-D-muramoyl-L-alanyl-D-glutamate + ADP + phosphate + H(+) [RHEA:16429]
Member: UDP-N-acetylglucosamine 1-carboxyvinyltransferase (EC 2.5.1.7). Genes: murA (CPT75_08210, A0A317FZG3)
  phosphoenolpyruvate + UDP-N-acetyl-alpha-D-glucosamine = UDP-N-acetyl-3-O-(1-carboxyvinyl)-alpha-D-glucosamine + phosphate [RHEA:18681]
Member: UDP-N-acetylmuramoyl-L-alanyl-D-glutamate--2,6-diaminopimelate ligase (EC 6.3.2.13). Genes: murE (CPT75_18905, A0A317G8I1)
  UDP-N-acetyl-alpha-D-muramoyl-L-alanyl-D-glutamate + meso-2,6-diaminopimelate + ATP = UDP-N-acetyl-alpha-D-muramoyl-L-alanyl-gamma-D-glutamyl-meso-2,6-diaminopimelate + ADP + phosphate + H(+) [RHEA:23676]
Member: peptidoglycan glycosyltransferase (EC 2.4.99.28). Genes: CPT75_08685 (A0A317G4C3)
  [GlcNAc-(1->4)-Mur2Ac(oyl-L-Ala-gamma-D-Glu-L-Lys-D-Ala-D-Ala)](n)-di-trans,octa-cis-undecaprenyl diphosphate + beta-D-GlcNAc-(1->4)-Mur2Ac(oyl-L-Ala-gamma-D-Glu-L-Lys-D-Ala-D-Ala)-di-trans,octa-cis-undecaprenyl diphosphate = [GlcNAc-(1->4)-Mur2Ac(oyl-L-Ala-gamma-D-Glu-L-Lys-D-Ala-D-Ala)](n+1)-di-trans,octa-cis-undecaprenyl diphosphate + di-trans,octa-cis-undecaprenyl diphosphate + H(+) [RHEA:23708]
Member: UDP-N-acetylmuramoyl-tripeptide--D-alanyl-D-alanine ligase (EC 6.3.2.10). Genes: murF (CPT75_07450, A0A317G3F6)
  D-alanyl-D-alanine + UDP-N-acetyl-alpha-D-muramoyl-L-alanyl-gamma-D-glutamyl-meso-2,6-diaminopimelate + ATP = UDP-N-acetyl-alpha-D-muramoyl-L-alanyl-gamma-D-glutamyl-meso-2,6-diaminopimeloyl-D-alanyl-D-alanine + ADP + phosphate + H(+) [RHEA:28374]
Member: phospho-N-acetylmuramoyl-pentapeptide-transferase (EC 2.7.8.13). Genes: mraY (CPT75_11520, A0A317G3G1)
  UDP-N-acetyl-alpha-D-muramoyl-L-alanyl-gamma-D-glutamyl-meso-2,6-diaminopimeloyl-D-alanyl-D-alanine + di-trans,octa-cis-undecaprenyl phosphate = di-trans,octa-cis-undecaprenyl diphospho-N-acetyl-alpha-D-muramoyl-L-alanyl-D-glutamyl-meso-2,6-diaminopimeloyl-D-alanyl-D-alanine + UMP [RHEA:28386]
Member: undecaprenyldiphospho-muramoylpentapeptide beta-N-acetylglucosaminyltransferase (EC 2.4.1.227). Genes: murG (CPT75_11425, A0A317G5V7)
  di-trans,octa-cis-undecaprenyl diphospho-N-acetyl-alpha-D-muramoyl-L-alanyl-D-glutamyl-meso-2,6-diaminopimeloyl-D-alanyl-D-alanine + UDP-N-acetyl-alpha-D-glucosamine = di-trans,octa-cis-undecaprenyl diphospho-[N-acetyl-alpha-D-glucosaminyl-(1->4)]-N-acetyl-alpha-D-muramoyl-L-alanyl-D-glutamyl-meso-2,6-diaminopimeloyl-D-alanyl-D-alanine + UDP + H(+) [RHEA:31227]
Other members. Genes: CPT75_16935 (A0A317G3N0), CPT75_12780 (A0A317G5F5)
